EMBL GEMs Bacillus koreensis DSM 16467: Murein Recycling
Organism: Bacillus koreensis DSM 16467
26 reactions and 10 genes.
The model file names no subsystems; reactions are grouped by the subsystem or pathway that their identifiers have in BiGG, VMH, KEGG or MetaCyc, so a group may be only a fragment of its pathway.

- H2O + Two disacharide linked murein units, pentapeptide crosslinked tetrapeptide (A2pm->D-ala) (middle of chain) → Two linked disacharide pentapeptide and tetrapeptide murein units (uncrosslinked, middle of chain) in the periplasm. Murein D,D-endopeptidase (murein5px4p) (periplasm), encoded by WP_053400088.1.
- H2O + Three disacharide linked murein units (tetrapeptide crosslinked tetrapeptide (A2pm->D-ala) & tetrapeptide corsslinked tetrapeptide (A2pm->D-ala)) (middle of chain) → Three disacharide linked murein units (tetrapeptide crosslinked tetrapeptide (A2pm->D-ala), one uncrosslinked tetrapaptide) (middle of chain) in the periplasm. Murein D,D-endopeptidase (murein4px4px4p) (periplasm), encoded by WP_053400088.1.
- Three disacharide linked murein units (tetrapeptide crosslinked tetrapeptide (A2pm->D-ala), one uncrosslinked tetrapaptide) (middle of chain) → N-Acetyl-D-glucosamine(anhydrous)N-Acetylmuramyl-tetrapeptide + Two disacharide linked murein units, tetrapeptide corsslinked tetrapeptide (A2pm->D-ala) (middle of chain) in the periplasm. Murein lytic transglycosylase (murein4px4p4p) (periplasm), encoded by WP_053399461.1.
- N-Acetyl-D-glucosamine(anhydrous)N-Acetylmuramyl-tetrapeptide + H2O → L-alanine-D-glutamate-meso-2,6-diaminoheptanedioate-D-alanine + N-Acetyl-D-glucosamine(anhydrous)N-Acetylmuramic acid in the periplasm. N-Acetyl-D-glucosamine(anhydrous)N-Acetylmuramyl-tetrapeptide amidase (periplasm), encoded by WP_083446533.1.
- N-Acetyl-D-glucosamine(anhydrous)N-Acetylmuramic acid [periplasm] + H+ [periplasm] → N-Acetyl-D-glucosamine(anhydrous)N-Acetylmuramic acid [cytosol] + H+ [cytosol]. GlcNAc-anhMurNAc transport in via proton symport (periplasm), no gene assigned.
- N-Acetyl-D-glucosamine(anhydrous)N-Acetylmuramic acid + H2O → N-Acetyl-D-glucosamine + 1,6-anhydrous-N-Acetylmuramate in the cytosol. N-Acetyl-D-glucosamine(anhydrous)N-Acetylmuramyl beta -1,4-N-acetylglucosaminidase, encoded by WP_053403649.1.
- N-Acetyl-D-glucosamine + ATP → N-Acetyl-D-glucosamine 6-phosphate + ADP + H+ in the cytosol. N-acetylglucosamine kinase (EC 2.7.1.59), no gene assigned.
- 1,6-anhydrous-N-Acetylmuramate + ATP + H2O → N-acetylmuramate 6-phosphate + ADP + H+ in the cytosol. 1,6-anhydrous-N-Acetylmuramate kinase, no gene assigned.
- N-Acetyl-D-glucosamine(anhydrous)N-Acetylmuramyl-tetrapeptide [periplasm] + H+ [periplasm] → N-Acetyl-D-glucosamine(anhydrous)N-Acetylmuramyl-tetrapeptide [cytosol] + H+ [cytosol]. GlcNAc-anhMurNAc tetrapeptide transport in via proton symport (periplasm), no gene assigned.
- N-Acetyl-D-glucosamine(anhydrous)N-Acetylmuramyl-tetrapeptide + H2O → L-alanine-D-glutamate-meso-2,6-diaminoheptanedioate-D-alanine + N-Acetyl-D-glucosamine(anhydrous)N-Acetylmuramic acid in the cytosol. N-Acetyl-D-glucosamine(anhydrous)N-Acetylmuramyl-tetrapeptide amidase, encoded by WP_083446533.1.
- L-alanine-D-glutamate-meso-2,6-diaminoheptanedioate-D-alanine + H2O → L-alanine-D-glutamate-meso-2,6-diaminoheptanedioate + D-Alanine in the cytosol. Tetrapeptide L,D-carboxypeptidase, encoded by WP_083446417.1.
- L-alanine-D-glutamate-meso-2,6-diaminoheptanedioate + H2O → Meso-2,6-Diaminoheptanedioate + L-alanine-D-glutamate in the cytosol. L-alanyl-gamma-D-glutamyl-meso-diaminopimelate hydrolase, encoded by WP_053402130.1.
- L-alanine-D-glutamate ⇌ L-alanine-L-glutamate in the cytosol. L-alanyl-gamma-glutamate epimerase (EC 5.1.1.20), no gene assigned.
- L-alanine-L-glutamate + H2O → L-Alanine + L-Glutamate in the cytosol. L-alanyl-gamma-L-glutamate peptidase (EC 3.4.13.18), encoded by WP_053402205.1.
- N-Acetyl-D-glucosamine(anhydrous)N-Acetylmuramyl-tetrapeptide + H2O → D-Alanine + N-Acetyl-D-glucosamine(anhydrous)N-Acetylmuramyl-tripeptide in the cytosol. N-Acetyl-D-glucosamine(anhydrous)N-Acetylmuramyl-tetrapeptide L,D-carboxypeptidase, encoded by WP_083446417.1.
- N-Acetyl-D-glucosamine(anhydrous)N-Acetylmuramyl-tripeptide + H2O → L-alanine-D-glutamate-meso-2,6-diaminoheptanedioate + N-Acetyl-D-glucosamine(anhydrous)N-Acetylmuramic acid in the cytosol. N-Acetyl-D-glucosamine(anhydrous)N-Acetylmuramyl-tripeptide amidase, encoded by WP_083446533.1.
- N-Acetyl-D-glucosamine(anhydrous)N-Acetylmuramyl-tripeptide + H2O → N-Acetyl-D-glucosamine + 1,6-anhydrous-N-Acetylmuramyl-tripeptide in the cytosol. N-Acetyl-D-glucosamine(anhydrous)N-Acetylmuramyl-tripeptide beta -1,4-N-acetylglucosaminidase, encoded by WP_053403649.1.
- 1,6-anhydrous-N-Acetylmuramyl-tripeptide + H2O → L-alanine-D-glutamate-meso-2,6-diaminoheptanedioate + 1,6-anhydrous-N-Acetylmuramate in the cytosol. Anhydrous-N-Acetylmuramyl-tripeptide amidase, encoded by WP_083446533.1.
- N-Acetyl-D-glucosamine(anhydrous)N-Acetylmuramyl-tetrapeptide + H2O → N-Acetyl-D-glucosamine + 1,6-anhydrous-N-Acetylmuramyl-tetrapeptide in the cytosol. N-Acetyl-D-glucosamine(anhydrous)N-Acetylmuramyl-tetrapeptide beta -1,4-N-acetylglucosaminidase, encoded by WP_053403649.1.
- 1,6-anhydrous-N-Acetylmuramyl-tetrapeptide + H2O → L-alanine-D-glutamate-meso-2,6-diaminoheptanedioate-D-alanine + 1,6-anhydrous-N-Acetylmuramate in the cytosol. Anhydrous-N-Acetylmuramyl-tetrapeptide amidase, encoded by WP_083446533.1.
- 1,6-anhydrous-N-Acetylmuramyl-tetrapeptide + H2O → D-Alanine + 1,6-anhydrous-N-Acetylmuramyl-tripeptide in the cytosol. Anhydrous-N-Acetylmuramyl-tetrapeptide L,D-carboxypeptidase, encoded by WP_083446417.1.
- H2O + Two disacharide linked murein units, tetrapeptide corsslinked tetrapeptide (A2pm->D-ala) (middle of chain) → Two linked disacharide tetrapeptide murein units (uncrosslinked, middle of chain) in the periplasm. Murein D,D-endopeptidase (murein4px4p) (periplasm), encoded by WP_053400088.1.
- Two linked disacharide tetrapeptide murein units (uncrosslinked, middle of chain) → 2 N-Acetyl-D-glucosamine(anhydrous)N-Acetylmuramyl-tetrapeptide in the periplasm. Murein lytic transglycosylase (murein4p4p) (periplasm), encoded by WP_053399461.1.
- H2O + Two disacharide linked murein units, pentapeptide corsslinked tripeptide (A2pm->A2pm) (middle of chain) → Two linked disacharide pentapeptide and tripeptide murein units (uncrosslinked, middle of chain) in the periplasm. Murein L,D-endopeptidase (murein5px3p) (periplasm), encoded by WP_053400833.1 or WP_053401662.1 or WP_053403603.1.
- Two linked disacharide tetrapeptide and tripeptide murein units (uncrosslinked, middle of chain) → N-Acetyl-D-glucosamine(anhydrous)N-Acetylmuramyl-tripeptide + N-Acetyl-D-glucosamine(anhydrous)N-Acetylmuramyl-tetrapeptide in the periplasm. Murein lytic transglycosylase (murein4p3p) (periplasm), encoded by WP_053399461.1.
- N-Acetyl-D-glucosamine(anhydrous)N-Acetylmuramyl-tripeptide + H2O → L-alanine-D-glutamate-meso-2,6-diaminoheptanedioate + N-Acetyl-D-glucosamine(anhydrous)N-Acetylmuramic acid in the periplasm. N-Acetyl-D-glucosamine(anhydrous)N-Acetylmuramyl-tripeptide amidase (periplasm), encoded by WP_083446533.1.

Genes: WP_083446417.1, WP_083446533.1, WP_053403649.1, WP_053402130.1, WP_053402205.1, WP_053400088.1, WP_053400833.1, WP_053401662.1, WP_053403603.1, WP_053399461.1